Organism: Granulicella mallensis MP5ACTX8. Proteins placed by automatic annotation (unreviewed entries).

Sub-pathway: biotin from 7,8-diaminononanoate
Step 2 of 2: biotin synthase (EC 2.8.1.6). Genes: bioB (AciX8_2359, G8NX62)
  (4R,5S)-dethiobiotin + (sulfur carrier)-SH + 2 reduced [2Fe-2S]-[ferredoxin] + 2 S-adenosyl-L-methionine = (sulfur carrier)-H + biotin + 2 5'-deoxyadenosine + 2 L-methionine + 2 oxidized [2Fe-2S]-[ferredoxin] [RHEA:22060]

Not placed at a step:
Member: 8-amino-7-oxononanoate synthase (EC 2.3.1.47). Genes: AciX8_4286 (G8NSI5)
  6-carboxyhexanoyl-[ACP] + L-alanine + H(+) = (8S)-8-amino-7-oxononanoate + holo-[ACP] + CO2 [RHEA:42288]

Pathway: biotin biosynthesis (cofactor biosynthesis) in Granulicella mallensis MP5ACTX8.
